Gut microbiome atlas model msp_0068: Glycerolipid metabolism
Organism: [Eubacterium] rectale (metagenomic species pangenome msp_0068)
14 reactions.
The model file names no subsystems; reactions are grouped by the subsystem or pathway that their identifiers have in BiGG, VMH, KEGG or MetaCyc, so a group may be only a fragment of its pathway.

1. Glycerol:NAD+ oxidoreductase, EC 1.1.1.1, 1.1.1.2, 1.1.1.21, 1.1.1.72
   NADH + H+ + D-Glyceraldehyde => NAD + Glycerol  (cytosol)

2. ATP:glycerol 3-phosphotransferase, EC 2.7.1.30
   ATP + Glycerol => ADP + Glycerol-3-phosphate  (cytosol)

3. acyl-CoA:sn-glycerol-3-phosphate 1-O-acyltransferase, EC 2.3.1.15
   Glycerol-3-phosphate + Acyl-CoA => CoA + 1-Acyl-sn-glycerol 3-phosphate  (cytosol)

4. 1-acylglycerol-3-phosphate O-acyltransferase, EC 2.3.1.51
   1-Acyl-sn-glycerol 3-phosphate + Acyl-CoA => CoA + 1,2-diacyl-sn-glycerol 3-phosphate  (cytosol)

5. Glycerol:NADP+ oxidoreductase, EC 1.1.1.1, 1.1.1.2, 1.1.1.21, 1.1.1.72
   NADPH + H+ + D-Glyceraldehyde => NADP + Glycerol  (cytosol)

6. propane-1,3-diol:NAD+ 1-oxidoreductase, EC 1.1.1.202
   NADH + H+ + 3-Hydroxypropanal => NAD + 1,3-Propanediol  (cytosol)

7. Digalactosyl-diacylglycerol galactohydrolase, EC 3.2.1.22
   H2O + DGDG => Galactose + MGDG  (cytosol)

8. Glycerol-ester acylhydrolase, EC 3.1.1.23, 3.1.1.79
   H2O + Glyceride => Carboxylic acid + H+ + Glycerol  (cytosol)

9. ATP:1,2-diacylglycerol 3-phosphotransferase, EC 2.7.1.107
   ATP + 1,2-Diacyl-sn-glycerol => ADP + 1,2-diacyl-sn-glycerol 3-phosphate  (cytosol)

10. 1,2-Diacyl-sn-glycerol acylhydrolase, EC 3.1.1.3, 3.1.1.79
   H2O + 1,2-Diacyl-sn-glycerol => Carboxylic acid + H+ + Glyceride  (cytosol)

11. UDPglucose:1,2-diacylglycerol 3-D-glucosyltransferase, EC 2.4.1.157
   UDP-glucose + 1,2-Diacyl-sn-glycerol <=> UDP + Glcbeta1->3acyl2Gro  (cytosol)

12. Diglucosyl diacylglycerol synthase, EC 2.4.1.-
   UDP-glucose + Glcbeta1->3acyl2Gro <=> UDP + Diglucosyl-diacylglycerol  (cytosol)

13. Phosphatidylglycerol:membrane-derived-oligosaccharide-D-glucose, EC 2.7.8.20
   Phosphatidylglycerol + Diglucosyl-diacylglycerol <=> 1,2-Diacyl-sn-glycerol + Glycerophosphoglycoglycerolipid  (cytosol)

14. UDP-sulfoquinovose:diacylglycerol alpha-D-sulfoquinovosyltransferase, EC 2.4.1.-
   UDP-6-sulfoquinovose + 1,2-Diacyl-sn-glycerol <=> UDP + SQDG  (cytosol)